Organism: Coprobacillus cateniformis. Proteins placed by automatic annotation (unreviewed entries).

Sub-pathway: L-histidine from 5-phospho-alpha-D-ribose 1-diphosphate
Step 1 of 9: ATP phosphoribosyltransferase (EC 2.4.2.17). Genes: hisG (HMPREF9488_01215, E7G8X7)
  1-(5-phospho-beta-D-ribosyl)-ATP + diphosphate = 5-phospho-alpha-D-ribose 1-diphosphate + ATP [RHEA:18473]
Step 3 of 9: phosphoribosyl-AMP cyclohydrolase (EC 3.5.4.19); phosphoribosyl-ATP diphosphatase (EC 3.6.1.31). Genes: hisI (HMPREF9488_01221, E7G8Y3)
  1-(5-phospho-beta-D-ribosyl)-5'-AMP + H2O = 1-(5-phospho-beta-D-ribosyl)-5-[(5-phospho-beta-D-ribosylamino)methylideneamino]imidazole-4-carboxamide [RHEA:20049]
  1-(5-phospho-beta-D-ribosyl)-ATP + H2O = 1-(5-phospho-beta-D-ribosyl)-5'-AMP + diphosphate + H(+) [RHEA:22828]
Step 4 of 9: 1-(5-phosphoribosyl)-5-[(5-phosphoribosylamino)methylideneamino]imidazole-4-carboxamide isomerase (EC 5.3.1.16). Genes: hisA (HMPREF9488_01219, E7G8Y1)
  1-(5-phospho-beta-D-ribosyl)-5-[(5-phospho-beta-D-ribosylamino)methylideneamino]imidazole-4-carboxamide = 5-[(5-phospho-1-deoxy-D-ribulos-1-ylimino)methylamino]-1-(5-phospho-beta-D-ribosyl)imidazole-4-carboxamide [RHEA:15469]
Step 5 of 9: imidazole glycerol-phosphate synthase (EC 4.3.2.10). Genes: hisF (HMPREF9488_01220, E7G8Y2)
  5-[(5-phospho-1-deoxy-D-ribulos-1-ylimino)methylamino]-1-(5-phospho-beta-D-ribosyl)imidazole-4-carboxamide + L-glutamine = D-erythro-1-(imidazol-4-yl)glycerol 3-phosphate + 5-amino-1-(5-phospho-beta-D-ribosyl)imidazole-4-carboxamide + L-glutamate + H(+) [RHEA:24793]
Step 5 of 9: imidazole glycerol-phosphate synthase (EC 4.3.2.10); glutaminase (EC 3.5.1.2). Genes: hisH (HMPREF9488_01218, E7G8Y0)
  5-[(5-phospho-1-deoxy-D-ribulos-1-ylimino)methylamino]-1-(5-phospho-beta-D-ribosyl)imidazole-4-carboxamide + L-glutamine = D-erythro-1-(imidazol-4-yl)glycerol 3-phosphate + 5-amino-1-(5-phospho-beta-D-ribosyl)imidazole-4-carboxamide + L-glutamate + H(+) [RHEA:24793]
  L-glutamine + H2O = L-glutamate + NH4(+) [RHEA:15889]
Step 6 of 9: imidazoleglycerol-phosphate dehydratase (EC 4.2.1.19). Genes: hisB (HMPREF9488_01217, E7G8X9)
  D-erythro-1-(imidazol-4-yl)glycerol 3-phosphate = 3-(imidazol-4-yl)-2-oxopropyl phosphate + H2O [RHEA:11040]
Step 7 of 9: histidinol-phosphate transaminase (EC 2.6.1.9). Genes: hisC (HMPREF9488_03017, E7GE24)
  L-histidinol phosphate + 2-oxoglutarate = 3-(imidazol-4-yl)-2-oxopropyl phosphate + L-glutamate [RHEA:23744]
Step 8 of 9: histidinol-phosphatase (EC 3.1.3.15). Genes: HMPREF9488_00059 (E7G5M1), HMPREF9488_00256 (E7G668), HMPREF9488_01227 (E7G8Y9), HMPREF9488_01797 (E7GAK7), HMPREF9488_02478 (E7GCI6), HMPREF9488_03640 (E7GFU7), HMPREF9488_03703 (E7GG10)
  L-histidinol phosphate + H2O = L-histidinol + phosphate [RHEA:14465]
Step 9 of 9: histidinol dehydrogenase (EC 1.1.1.23). Genes: hisD (HMPREF9488_01216, E7G8X8)
  L-histidinol + 2 NAD(+) + H2O = L-histidine + 2 NADH + 3 H(+) [RHEA:20641]

Not placed at a step:
Other members. Genes: hisZ (HMPREF9488_01214, E7G8X6)

Pathway: L-histidine biosynthesis (amino-acid biosynthesis) in Coprobacillus cateniformis.
